Pathway: Taurine and hypotaurine metabolism - Elizabethkingia anophelis NUHP1
KEGG pathway eao00430
Organism: Elizabethkingia anophelis NUHP1 (Prokaryotes > Bacteria > Bacteroidota > Elizabethkingia)
Projected from a reference pathway through KEGG orthologs, so not all of it need apply to this organism.
Class: Metabolism > Metabolism of other amino acids

Reactions
- Taurine => 5-L-Glutamyl-taurine. (5-L-Glutamyl)-peptide + Taurine <=> Peptide + 5-L-Glutamyl-taurine (R01687, EC 2.3.2.2). Catalysed by gamma-glutamyltranspeptidase / glutathione hydrolase: BD94_1371.
- L-Alanine <=> Pyruvate. L-Alanine + NAD+ + H2O <=> Pyruvate + Ammonia + NADH + H+ (R00396, EC 1.4.1.1). Catalysed by alanine dehydrogenase: BD94_2861.
